# Fanconi anemia pathway - Chlamydotis macqueenii (Macqueen's bustard)
KEGG pathway cmac03460
Organism: Chlamydotis macqueenii (Macqueen's bustard) (Eukaryotes > Animals > Birds > other Neoaves)
Projected from a reference pathway through KEGG orthologs, so not all of it need apply to this organism.
Class: Genetic Information Processing > Replication and repair

[Interactions and regulation (reference wiring, genes placed by orthology)]
- The complex of ATRIP + ATR phosphorylates FANCM, FANCA, FANCG and FANCI.
- FANCM binds FAAP24 and CENPS.
- FAAP24 binds TELO2.
- TELO2 activates ATR.
- ATR phosphorylates BRCA1.
- The complex of USP1 + WDR48 inhibits FANCL.
- The complex of FANCM + FANCG + FANCL + FANCA + FANCB + UBE2T + CENPS + FANCC + FAAP24 + HES4 + FANCE ubiquitinates FANCI and FANCD2.
- FANCD2 activates BRCA2 and FAN1.
- BRCA2 activates RAD51.
- FAN1 activates the complex of MLH1 + PMS2.
- The complex of BLM + RMI1 + TOP3B/TOP3A binds FANCM and RPA1/RPA2/RPA3.
- BRIP1 binds the complex of PALB2 + BRCA2.
- BRIP1 activates the complex of MLH1 + PMS2.
- The complex of PALB2 + BRCA2 activates RAD51C.

[Genes]
- ATRIP (104474669): LOW QUALITY PROTEIN: ATR-interacting protein [K10905]
- ATR (104479604): serine/threonine-protein kinase ATR [K06640; EC 2.7.11.1]
- FANCM (104476185): Fanconi anemia group M protein-like [K10896]
- FAAP24 (104473930): Fanconi anemia-associated protein of 24 kDa [K10898]
- CENPS (104474421): centromere protein S [K11511]
- TELO2 (104482177): telomere length regulation protein TEL2 homolog [K11137]
- HES4 (104480657): LOW QUALITY PROTEIN: transcription factor HES-1-like [K06054]
- FANCA (104477208): Fanconi anemia group A protein [K10888]
- FANCB (104481842): Fanconi anemia group B protein [K10889]
- FANCC (104473761): Fanconi anemia group C protein [K10890]
- FANCE (104482011): LOW QUALITY PROTEIN: Fanconi anemia group E protein [K10892]
- FANCG (104473189): Fanconi anemia group G protein [K10894]
- FANCL (104478887): E3 ubiquitin-protein ligase FANCL [K10606; EC 2.3.2.27]
- WDR48 (104478049): WD repeat-containing protein 48 [K15361]
- USP1 (104477030): ubiquitin carboxyl-terminal hydrolase 1 [K11832; EC 3.4.19.12]
- UBE2T (104482751): ubiquitin-conjugating enzyme E2 T [K13960; EC 2.3.2.23]
- FANCI (104473340): LOW QUALITY PROTEIN: Fanconi anemia group I protein [K10895]
- FANCD2 (104481476): Fanconi anemia group D2 protein [K10891]
- BRCA2 (104487441): breast cancer type 2 susceptibility protein homolog [K08775]
- PALB2 (104486967): partner and localizer of BRCA2 [K10897]
- RAD51C (104486632): DNA repair protein RAD51 homolog 3 [K10870]
- RAD51 (104482566): DNA repair protein RAD51 homolog 1 isoform X1 [K04482]
- BRCA1 (104480680): breast cancer type 1 susceptibility protein [K10605; EC 2.3.2.27]
- BRIP1 (104482409): LOW QUALITY PROTEIN: Fanconi anemia group J protein [K15362; EC 5.6.2.3]
- FAN1 (104483535): LOW QUALITY PROTEIN: fanconi-associated nuclease 1 [K15363; EC 3.1.21.-, 3.1.4.1]
- MLH1 (104484620): DNA mismatch repair protein Mlh1 isoform X1 [K08734]
- PMS2 (104473693): LOW QUALITY PROTEIN: mismatch repair endonuclease PMS2-like [K10858]
- REV3L (104473001): DNA polymerase zeta catalytic subunit [K02350; EC 2.7.7.7]
- POLH (104475642): LOW QUALITY PROTEIN: DNA polymerase eta [K03509; EC 2.7.7.7]
- POLI (104479882): DNA polymerase iota [K03510; EC 2.7.7.7]
- POLK (104473382): DNA polymerase kappa [K03511; EC 2.7.7.7]
- POLN (104486993): DNA polymerase nu [K16618; EC 2.7.7.7]
- RMI1 (104486461): recQ-mediated genome instability protein 1 [K10990]
- TOP3B (104473649): DNA topoisomerase 3-beta-1 [K03165; EC 5.6.2.1]
- TOP3A (104480937): DNA topoisomerase 3-alpha [K03165; EC 5.6.2.1]
- BLM (104486296): Bloom syndrome protein [K10901; EC 5.6.2.4]
- RPA1 (104476180): replication protein A 70 kDa DNA-binding subunit [K07466]
- RPA2 (104474103): replication protein A 32 kDa subunit [K10739]
- RPA3 (104473982): replication protein A 14 kDa subunit [K10740]
- EME1 (104477714): crossover junction endonuclease EME1 [K10882; EC 3.1.22.-]
- 104487324: LOW QUALITY PROTEIN: probable crossover junction endonuclease EME2 [K10883]
- ERCC4 (104485437): LOW QUALITY PROTEIN: DNA repair endonuclease XPF [K10848; EC 3.1.-.-]
- SLX4 (104481979): structure-specific endonuclease subunit SLX4 [K10484]
